Isopentenyl diphosphate biosynthesis via mevalonate pathway in Archaeoglobus sulfaticallidus PM70-1

Class: Isoprenoid biosynthesis. Proteins placed by automatic annotation (unreviewed entries).

Sub-pathway: isopentenyl diphosphate from (R)-mevalonate
Step 1 of 3: mevalonate kinase (EC 2.7.1.36). Genes: mvk (Asulf_00537, N0BC50)
  (R)-mevalonate + ATP = (R)-5-phosphomevalonate + ADP + H(+) [RHEA:17065]
